Glycerophospholipid metabolism in Bacillus zhangzhouensis

Class: Membrane lipid metabolism. Proteins placed by automatic annotation (unreviewed entries).

Member: glycerol-3-phosphate dehydrogenase [NAD(P)(+)] (EC 1.1.1.94); glycerol-3-phosphate dehydrogenase (NAD(+)) (EC 1.1.1.8). Genes: gpsA (BA70_13335, A0A081LDI4)
  sn-glycerol 3-phosphate + NAD(+) = dihydroxyacetone phosphate + NADH + H(+) [RHEA:11092]
  sn-glycerol 3-phosphate + NADP(+) = dihydroxyacetone phosphate + NADPH + H(+) [RHEA:11096]
Member: heptaprenylglyceryl phosphate synthase (EC 2.5.1.n9). Genes: pcrB (BA70_17045, A0A081LCF0)
  sn-glycerol 1-phosphate + all-trans-heptaprenyl diphosphate = 3-heptaprenyl-sn-glycero-1-phosphate + diphosphate [RHEA:33495]
